EMBL GEMs Granulibacter bethesdensis CGDNIH1: Nucleotide Salvage Pathway
Organism: Granulibacter bethesdensis CGDNIH1
57 reactions and 25 genes.
The model file names no subsystems; reactions are grouped by the subsystem or pathway that their identifiers have in BiGG, VMH, KEGG or MetaCyc, so a group may be only a fragment of its pathway.

1. Adenine deaminase (ADD), EC 3.5.4.2
   Adenine + H+ + H2O -> Hypoxanthine + Ammonium  (cytosol)

2. Hypoxanthine dehydrogenase (HXAND), EC 1.17.1.4
   H2O + Hypoxanthine + Nicotinamide adenine dinucleotide -> H+ + Nicotinamide adenine dinucleotide - reduced + Xanthine  (cytosol)
   Genes: WP_011631501.1 or WP_011631631.1

3. Xanthine dehydrogenase (XAND), EC 1.17.1.4
   H2O + Nicotinamide adenine dinucleotide + Xanthine -> H+ + Nicotinamide adenine dinucleotide - reduced + Urate  (cytosol)
   Genes: WP_011631501.1 or WP_011631631.1

4. Xanthine phosphoribosyltransferase (XPPT), EC 2.4.2.8
   5-Phospho-alpha-D-ribose 1-diphosphate + Xanthine -> Diphosphate + Xanthosine 5'-phosphate  (cytosol)
   Genes: gpt

5. Hypoxanthine phosphoribosyltransferase (Hypoxanthine) (HXPRT), EC 2.4.2.8
   Hypoxanthine + 5-Phospho-alpha-D-ribose 1-diphosphate -> IMP + Diphosphate  (cytosol)
   Genes: gpt

6. Adenylate kinase (ADK1), EC 2.7.4.3
   AMP + ATP <-> 2 ADP  (cytosol)
   Genes: WP_011631282.1

7. Adentylate kinase (GTP) (ADK3), EC 2.7.4.4
   AMP + GTP <-> ADP + GDP  (cytosol)
   Genes: WP_011631282.1

8. Adenosine kinase (ADNK1), EC 2.7.1.74
   Adenosine + ATP -> ADP + AMP + H+  (cytosol)
   Genes: WP_011631282.1 or WP_043452655.1

9. Adenine phosphoribosyltransferase (ADPT), EC 2.4.2.8
   Adenine + 5-Phospho-alpha-D-ribose 1-diphosphate -> AMP + Diphosphate  (cytosol)
   Genes: GbCGDNIH7_RS01765

10. ATP amine hydrolysis (spontaneous) (ATPHs), EC 3.5.4.18
   ATP + H+ + H2O -> ITP + Ammonium  (cytosol)
   Genes: none (spontaneous)

11. Adentylate kinase (ITP) (ADK4)
   AMP + ITP <-> ADP + IDP  (cytosol)
   Genes: WP_011631282.1

12. Nucleoside triphosphate pyrophosphorylase (itp) (NTPP9), EC 3.6.1.8
   H2O + ITP -> H+ + IMP + Diphosphate  (cytosol)
   Genes: WP_011630734.1

13. Cytosine deaminase (CSND), EC 3.5.4.1
   Cytosine + H+ + H2O -> Ammonium + Uracil  (cytosol)
   Genes: WP_011631165.1

14. Dihydrouracil dehydrogenase (NAD) (DURADx), EC 1.3.1.1
   5,6-dihydrouracil + Nicotinamide adenine dinucleotide <-> H+ + Nicotinamide adenine dinucleotide - reduced + Uracil  (cytosol)

15. Uracil phosphoribosyltransferase (UPPRT), EC 2.4.2.9
   5-Phospho-alpha-D-ribose 1-diphosphate + Uracil -> Diphosphate + UMP  (cytosol)
   Genes: WP_011633066.1

16. UMP kinase (UMPK), EC 2.7.4.4
   ATP + UMP <-> ADP + UDP  (cytosol)
   Genes: WP_011632724.1 or WP_038511570.1

17. Cytidine deaminase (CYTD), EC 3.5.4.5
   Cytidine + H+ + H2O -> Ammonium + Uridine  (cytosol)
   Genes: WP_080504500.1

18. Cytidylate kinase (CMP) (CYTK1), EC 2.7.4.25
   ATP + CMP <-> ADP + CDP  (cytosol)
   Genes: WP_011632724.1

19. Nucleoside-diphosphate kinase (ATP:CDP) (NDPK3), EC 2.7.4.6
   ATP + CDP <-> ADP + CTP  (cytosol)
   Genes: ndk

20. Nucleoside triphosphate pyrophosphorylase (ctp) (NTPP4), EC 3.6.1.8
   CTP + H2O -> CMP + H+ + Diphosphate  (cytosol)
   Genes: WP_011631332.1 or WP_011631833.1

21. Ribonucleoside-diphosphate reductase (CDP) (RNDR3), EC 1.17.4.1
   CDP + Reduced thioredoxin -> DCDP + H2O + Oxidized thioredoxin  (cytosol)
   Genes: WP_025318524.1

22. Cytidylate kinase (dCMP) (CYTK2), EC 2.7.4.25
   ATP + DCMP <-> ADP + DCDP  (cytosol)
   Genes: WP_011632724.1

23. Nucleoside-diphosphate kinase (ATP:dCDP) (NDPK7), EC 2.7.4.6
   ATP + DCDP <-> ADP + DCTP  (cytosol)
   Genes: ndk

24. DCTP deaminase (DCTPD), EC 3.5.4.13
   DCTP + H+ + H2O -> DUTP + Ammonium  (cytosol)
   Genes: WP_011631744.1

25. DUTP diphosphatase (DUTPDP), EC 3.6.1.23
   DUTP + H2O -> DUMP + H+ + Diphosphate  (cytosol)
   Genes: dut

26. Uridylate kinase (dUMP) (URIDK2r), EC 2.7.4.9
   ATP + DUMP <-> ADP + DUDP  (cytosol)
   Genes: WP_011632724.1

27. Nucleoside-diphosphate kinase (ATP:dUDP) (NDPK6), EC 2.7.4.6
   ATP + DUDP <-> ADP + DUTP  (cytosol)
   Genes: ndk

28. Nucleoside triphosphate pyrophosphorylase (dctp) (NTPP3), EC 3.6.1.65
   DCTP + H2O -> DCMP + H+ + Diphosphate  (cytosol)
   Genes: WP_011631332.1 or WP_011631833.1

29. Deoxycytidine deaminase (DCYTD), EC 3.5.4.5
   Deoxycytidine + H+ + H2O -> Deoxyuridine + Ammonium  (cytosol)
   Genes: WP_080504500.1

30. Deoxyuridine kinase (ATP:Deoxyuridine) (DURIK1), EC 2.7.1.21
   ATP + Deoxyuridine -> ADP + DUMP + H+  (cytosol)

31. GTP amine hydrolysis (spontaneous) (GTPHs)
   GTP + H+ + H2O -> Ammonium + XTP  (cytosol)
   Genes: none (spontaneous)

32. Nucleoside triphosphate pyrophosphorylase (xtp) (NTPP11), EC 3.6.1.66
   H2O + XTP -> H+ + Diphosphate + Xanthosine 5'-phosphate  (cytosol)
   Genes: WP_011630734.1

33. Guanine deaminase (GUAD), EC 3.5.4.3
   Guanine + H+ + H2O -> Ammonium + Xanthine  (cytosol)
   Genes: WP_025318313.1

34. Guanine phosphoribosyltransferase (GUAPRT), EC 2.4.2.8
   Guanine + 5-Phospho-alpha-D-ribose 1-diphosphate -> GMP + Diphosphate  (cytosol)
   Genes: GbCGDNIH7_RS01765 or gpt

35. Guanylate kinase (GMP:ATP) (GK1), EC 2.7.4.8
   ATP + GMP <-> ADP + GDP  (cytosol)
   Genes: gmk

36. Inosine hydrolase (INSH), EC 3.2.2.8
   H2O + Inosine -> Hypoxanthine + D-Ribose  (cytosol)
   Genes: WP_011632047.1

37. Nucleoside-diphosphate kinase (ATP:GDP) (NDPK1), EC 2.7.4.6
   ATP + GDP <-> ADP + GTP  (cytosol)
   Genes: ndk

38. Nucleoside-diphosphate kinase (ATP:UDP) (NDPK2), EC 2.7.4.6
   ATP + UDP <-> ADP + UTP  (cytosol)
   Genes: ndk

39. Nucleoside triphosphate pyrophosphorylase (utp) (NTPP8), EC 3.6.1.8
   H2O + UTP -> H+ + Diphosphate + UMP  (cytosol)
   Genes: WP_011631833.1

40. Nicotinate-nucleotide adenylyltransferase (NNATr), EC 2.7.7.18
   ATP + H+ + Nicotinate D-ribonucleotide <-> Deamino-NAD+ + Diphosphate  (cytosol)
   Genes: WP_011632411.1

41. Nucleoside triphosphate pyrophosphorylase (gtp) (NTPP2), EC 3.6.1.8
   GTP + H2O -> GMP + H+ + Diphosphate  (cytosol)
   Genes: WP_011631833.1

42. Nucleoside triphosphate pyrophosphorylase (atp) (NTPP6), EC 3.6.1.8
   ATP + H2O -> AMP + H+ + Diphosphate  (cytosol)
   Genes: WP_011631833.1

43. Ribonucleoside-diphosphate reductase (ADP) (RNDR1), EC 1.17.4.1
   ADP + Reduced thioredoxin -> DADP + H2O + Oxidized thioredoxin  (cytosol)
   Genes: WP_025318524.1

44. Deoxyadenylate kinase (DADK), EC 2.7.4.3
   ATP + DAMP <-> ADP + DADP  (cytosol)
   Genes: WP_011631282.1 or WP_043454156.1

45. Nucleoside-diphosphate kinase (ATP:dADP) (NDPK8), EC 2.7.4.6
   ATP + DADP <-> ADP + DATP  (cytosol)
   Genes: ndk

46. Nucleoside triphosphate pyrophosphorylase (datp) (NTPP5), EC 3.6.1.19
   DATP + H2O -> DAMP + H+ + Diphosphate  (cytosol)
   Genes: WP_011631833.1

47. Ribonucleoside-diphosphate reductase (GDP) (RNDR2), EC 1.17.4.1
   GDP + Reduced thioredoxin -> DGDP + H2O + Oxidized thioredoxin  (cytosol)
   Genes: WP_025318524.1

48. Deoxyguanylate kinase (dGMP:ATP) (DGK1), EC 2.7.4.8
   ATP + DGMP <-> ADP + DGDP  (cytosol)
   Genes: gmk

49. Nucleoside-diphosphate kinase (ATP:dGDP) (NDPK5), EC 2.7.4.6
   ATP + DGDP <-> ADP + DGTP  (cytosol)
   Genes: ndk

50. Nucleoside triphosphate pyrophosphorylase (dgtp) (NTPP1), EC 3.6.1.19
   DGTP + H2O -> DGMP + H+ + Diphosphate  (cytosol)
   Genes: WP_011631833.1

51. Nucleoside triphosphate tripolyhydrolase (NTPTP1), EC 3.1.5.1
   DGTP + H2O -> Deoxyguanosine + Inorganic triphosphate  (cytosol)
   Genes: WP_011631968.1

52. Ribonucleoside-diphosphate reductase (UDP) (RNDR4), EC 1.17.4.1
   Reduced thioredoxin + UDP -> DUDP + H2O + Oxidized thioredoxin  (cytosol)
   Genes: WP_025318524.1

53. Thymidine kinase (ATP:thymidine) (TMDK1), EC 2.7.1.21
   ATP + Thymidine -> ADP + DTMP + H+  (cytosol)

54. DTMP kinase (DTMPK), EC 2.7.4.9
   ATP + DTMP <-> ADP + DTDP  (cytosol)
   Genes: WP_025286531.1

55. Nucleoside-diphosphate kinase (ATP:dTDP) (NDPK4), EC 2.7.4.6
   ATP + DTDP <-> ADP + DTTP  (cytosol)
   Genes: ndk

56. Nucleoside triphosphate pyrophosphorylase (dttp) (NTPP7), EC 3.6.1.19
   DTTP + H2O -> DTMP + H+ + Diphosphate  (cytosol)
   Genes: WP_011631833.1

57. Xanthosine hydrolase (XTSNH), EC 3.2.2.1
   H2O + Xanthosine -> D-Ribose + Xanthine  (cytosol)
   Genes: WP_011632047.1